Glycine and Serine Metabolism in Pasteurella skyensis DSM 24204
Subsystem of EMBL GEMs Pasteurella skyensis DSM 24204, a genome-scale metabolic model of Pasteurella skyensis DSM 24204. It holds 9 reactions and 9 genes.
The model file names no subsystems; reactions are grouped by the subsystem or pathway that their identifiers have in BiGG, VMH, KEGG or MetaCyc, so a group may be only a fragment of its pathway.

1. D-serine dehydrogenase
   NADP+ + D-Serine <-> 2-Aminomalonate semialdehyde + H+ + NADPH  (cytosol)
   Genes: A6B44_RS01500

2. L-serine dehydrogenase, EC 1.1.1.276
   NADP+ + L-Serine <-> 2-Aminomalonate semialdehyde + H+ + NADPH  (cytosol)
   Genes: A6B44_RS01500

3. Glycerate kinase, EC 2.7.1.31
   ATP + (R)-Glycerate -> D-Glycerate 2-phosphate + ADP + H+  (cytosol)
   Genes: A6B44_RS00630

4. Phosphoglycerate dehydrogenase, EC 1.1.1.95
   3-Phospho-D-glycerate + NAD+ -> 3-Phosphohydroxypyruvate + H+ + NADH  (cytosol)
   Genes: serA

5. Phosphoserine transaminase, EC 2.6.1.52
   3-Phosphohydroxypyruvate + L-Glutamate -> 2-Oxoglutarate + O-Phospho-L-serine  (cytosol)
   Genes: serC

6. Phosphoserine phosphatase (L-serine), EC 3.1.3.3
   H2O + O-Phospho-L-serine -> Phosphate + L-Serine  (cytosol)
   Genes: serB

7. Glycine hydroxymethyltransferase, reversible, EC 2.1.2.1
   L-Serine + 5,6,7,8-Tetrahydrofolate <-> Glycine + H2O + 5,10-Methylenetetrahydrofolate  (cytosol)
   Genes: glyA

8. Glycine C-acetyltransferase, EC 2.3.1.37
   Acetyl-CoA + Glycine <-> L-2-Amino-3-oxobutanoate + CoA  (cytosol)

9. L-serine deaminase, EC 4.3.1.19
   L-Serine -> Ammonium + Pyruvate  (cytosol)
   Genes: A6B44_RS03235 or tnaA or ilvA